MapMan bin: Protein biosynthesis > ribosome biogenesis > large ribosomal subunit (LSU) > LSU proteome > component RPL7a
Species: Panicum hallii
Database: MapMan bin assignment (PLAZA 5.0)
Identifier: 17.1.2.1.6
Parent bin: Protein biosynthesis > ribosome biogenesis > large ribosomal subunit (LSU) > LSU proteome

Genes assigned to this bin (3):
- Pahal.2G325700
- Pahal.2G208700
- Pahal.6G278700
